Lysine degradation - Entomomonas moraniae
KEGG pathway emo00310
Organism: Entomomonas moraniae (Prokaryotes > Bacteria > other Gammaproteobacteria > Entomomonas)
The steps and any description are KEGG's general ones. This genome's genes are matched to them by orthology.
Class: Metabolism > Amino acid metabolism

[Reactions]
5-Aminopentanoate <=> 5-Oxopentanoate. 5-Aminopentanoate + 2-Oxoglutarate <=> 5-Oxopentanoate + L-Glutamate (R02274, EC 2.6.1.48). Catalysed by 4-aminobutyrate aminotransferase / (S)-3-amino-2-methylpropionate transaminase / 5-aminovalerate transaminase: DM558_04145.
5-Oxopentanoate <=> Glutarate. 5-Oxopentanoate + NAD+ + H2O <=> Glutarate + NADH + H+ (R02401, EC 1.2.1.20). Catalysed by succinate-semialdehyde dehydrogenase / glutarate-semialdehyde dehydrogenase: DM558_03655.
Acetoacetyl-CoA => Acetyl-CoA. 2 Acetyl-CoA <=> CoA + Acetoacetyl-CoA (R00238, EC 2.3.1.9). Catalysed by acetyl-CoA C-acetyltransferase: DM558_00840.
L-Lysine <=> D-Lysine (R00460, EC 5.1.1.10). Catalysed by amino-acid racemase: DM558_13075.
D-Lysine <=> 6-Amino-2-oxohexanoate (R13034). Catalysed by D-lysine oxidase: DM558_06045.
[Dihydrolipoyllysine-residue succinyltransferase] S-glutaryldihydrolipoyllysine => Glutaryl-CoA. Glutaryl-CoA + Enzyme N6-(dihydrolipoyl)lysine <=> CoA + [Dihydrolipoyllysine-residue succinyltransferase] S-glutaryldihydrolipoyllysine (R02571, EC 2.3.1.61). Catalysed by 2-oxoglutarate dehydrogenase E2 component (dihydrolipoamide succinyltransferase): DM558_08300.
Enzyme N6-(dihydrolipoyl)lysine => Enzyme N6-(lipoyl)lysine. Enzyme N6-(dihydrolipoyl)lysine + NAD+ <=> Enzyme N6-(lipoyl)lysine + NADH + H+ (R07618, EC 1.8.1.4). Catalysed by dihydrolipoyl dehydrogenase: lpdA (DM558_08295).
4-Trimethylammoniobutanal => 4-Trimethylammoniobutanoate. 4-Trimethylammoniobutanal + NAD+ + H2O <=> 4-Trimethylammoniobutanoate + NADH + H+ (R03283, EC 1.2.1.3). Catalysed by aldehyde dehydrogenase (NAD+): DM558_12915.
